One subsystem of EMBL GEMs Corynebacterium imitans DSM 44264, a genome-scale metabolic model of Corynebacterium imitans DSM 44264: 4 reactions and 4 genes.
The model file names no subsystems; reactions are grouped by the subsystem or pathway that their identifiers have in BiGG, VMH, KEGG or MetaCyc, so a group may be only a fragment of its pathway.

reaction | equation | compartment | EC | gene rule | PMID
Fatty acid  CoA ligase  hexadecanoate | ATP + Coenzyme A + Hexadecanoate (n-C16:0) => AMP + Palmitoyl-CoA (n-C16:0CoA) + Diphosphate | cytosol | 6.2.1.3 | WP_038591899.1 or WP_038593238.1 or WP_051904689.1 or WP_051904692.1 | -
Fatty acid  CoA ligase  hexadecenoate | ATP + Coenzyme A + Hexadecenoate (n-C16:1) => AMP + Hexadecenoyl-CoA (n-C16:1CoA) + Diphosphate | cytosol | - | WP_038591899.1 or WP_038593238.1 or WP_051904692.1 | -
Fatty acid  CoA ligase  octadecanoate | ATP + Coenzyme A + Octadecanoate (n-C18:0) => AMP + Diphosphate + Stearoyl-CoA (n-C18:0CoA) | cytosol | 6.2.1.3 | WP_038591899.1 | -
Fatty acid  CoA ligase  octadecenoate | ATP + Coenzyme A + Octadecenoate (n-C18:1) => AMP + Octadecenoyl-CoA (n-C18:1CoA) + Diphosphate | cytosol | - | WP_038591899.1 or WP_038593238.1 or WP_051904692.1 | -

Subsystem: Fatty acid activation